Lipid IV(A) biosynthesis in Lacipirellula limnantheis

Class: Glycolipid biosynthesis. Proteins placed by automatic annotation (unreviewed entries).

Sub-pathway: lipid IV(A) from (3R)-3-hydroxytetradecanoyl-[acyl-carrier-protein] and UDP-N-acetyl-alpha-D-glucosamine
Step 2 of 6: UDP-3-O-acyl-N-acetylglucosamine deacetylase (EC 3.5.1.108). Genes: lpxC (I41_18520, A0A517TWB8)
  a UDP-3-O-[(3R)-3-hydroxyacyl]-N-acetyl-alpha-D-glucosamine + H2O = a UDP-3-O-[(3R)-3-hydroxyacyl]-alpha-D-glucosamine + acetate [RHEA:67816]
Step 6 of 6: tetraacyldisaccharide 4'-kinase (EC 2.7.1.130). Genes: lpxK (I41_46450, A0A517U4B1)
  a lipid A disaccharide + ATP = a lipid IVA + ADP + H(+) [RHEA:67840]
